Organism: Rhodococcus maanshanensis. Proteins placed by automatic annotation (unreviewed entries).

Sub-pathway: L-homocysteine from O-succinyl-L-homoserine
Step 1 of 1. Genes: metZ (SAMN05444583_12283, A0A1H7VMA0)
  O-succinyl-L-homoserine + hydrogen sulfide = L-homocysteine + succinate [RHEA:27826]

Sub-pathway: L-homoserine from L-aspartate
Step 1 of 3: aspartate kinase (EC 2.7.2.4). Genes: SAMN05444583_102240 (A0A1H7HVH2)
  L-aspartate + ATP = 4-phospho-L-aspartate + ADP [RHEA:23776]
Step 2 of 3: aspartate-semialdehyde dehydrogenase (EC 1.2.1.11). Genes: asd (SAMN05444583_102239, A0A1H7HVD3)
  L-aspartate 4-semialdehyde + phosphate + NADP(+) = 4-phospho-L-aspartate + NADPH + H(+) [RHEA:24284]
Step 3 of 3: homoserine dehydrogenase (EC 1.1.1.3). Genes: SAMN05444583_13122 (A0A1H7X8N7)
  L-homoserine + NAD(+) = L-aspartate 4-semialdehyde + NADH + H(+) [RHEA:15757]
  L-homoserine + NADP(+) = L-aspartate 4-semialdehyde + NADPH + H(+) [RHEA:15761]

Sub-pathway: L-methionine from L-homocysteine (MetE route)
Step 1 of 1: 5-methyltetrahydropteroyltriglutamate--homocysteine S-methyltransferase (EC 2.1.1.14). Genes: metE (SAMN05444583_101184, A0A1H7FM34)
  5-methyltetrahydropteroyltri-L-glutamate + L-homocysteine = tetrahydropteroyltri-L-glutamate + L-methionine [RHEA:21196]

Sub-pathway: L-methionine from L-homocysteine (MetH route)
Step 1 of 1: methionine synthase (EC 2.1.1.13). Genes: SAMN05444583_13732 (A0A1H7Y7V1)
  (6S)-5-methyl-5,6,7,8-tetrahydrofolate + L-homocysteine = (6S)-5,6,7,8-tetrahydrofolate + L-methionine [RHEA:11172]

Sub-pathway: O-acetyl-L-homoserine from L-homoserine
Step 1 of 1: homoserine O-acetyltransferase (EC 2.3.1.31). Genes: metXA (SAMN05444583_1045, A0A1H7KBJ4), metXA (SAMN05444583_1046, A0A1H7KBS3), metXA (SAMN05444583_1044, A0A1H7KE54)
  L-homoserine + acetyl-CoA = O-acetyl-L-homoserine + CoA [RHEA:13701]

Not placed at a step:
Other members. Genes: SAMN05444583_10337 (A0A1H7IZ10)

Pathway: L-methionine biosynthesis via de novo pathway (amino-acid biosynthesis) in Rhodococcus maanshanensis.
